Lipoprotein biosynthesis (diacylglyceryl transfer) in Thiomonas delicata

Class: Protein modification. Proteins placed by automatic annotation (unreviewed entries).

Member: phosphatidylglycerol--prolipoprotein diacylglyceryl transferase (EC 2.5.1.145). Genes: lgt (THIARS_70846, A0A238D7D8)
  L-cysteinyl-[prolipoprotein] + a 1,2-diacyl-sn-glycero-3-phospho-(1'-sn-glycerol) = an S-1,2-diacyl-sn-glyceryl-L-cysteinyl-[prolipoprotein] + sn-glycerol 1-phosphate + H(+) [RHEA:56712]
